AGORA2 Kallipyga gabonensis DSM 100575: Glycolysis/gluconeogenesis
Organism: Kallipyga gabonensis DSM 100575
23 reactions and 18 genes.
Reactions are grouped by the subsystem they have in other AGORA2 strains.

1. alcohol dehydrogenase (ethanol), EC 1.1.1.1, 1.1.1.71
   Ethanol + Nicotinamide adenine dinucleotide <-> Acetaldehyde + proton + Nicotinamide adenine dinucleotide - reduced  (cytoplasm)
   Genes: BN2373_RS00840 or BN2373_RS01605
   Rhea 25293; KEGG R00754; MetaNetX MNXR95725

2. Enolase, EC 4.2.1.11
   D-Glycerate 2-phosphate <-> Water + Phosphoenolpyruvate  (cytoplasm)
   Genes: BN2373_RS07260
   Rhea 10167; KEGG R00658; MetaNetX MNXR97932

3. Pyruvate Kinase, EC 2.7.1.40
   ADP + proton + Phosphoenolpyruvate -> ATP + Pyruvate  (cytoplasm)
   Genes: BN2373_RS02725 or BN2373_RS00855
   Rhea 18160; KEGG R00200; MetaNetX MNXR103371

4. L-Lactate Dehydrogenase, EC 1.1.1.27
   L-lactate + Nicotinamide adenine dinucleotide <-> proton + Nicotinamide adenine dinucleotide - reduced + Pyruvate  (cytoplasm)
   Genes: BN2373_RS05950
   Rhea 23447; KEGG R00703; MetaNetX MNXR101040

5. Pyruvate,phosphate dikinase., EC 2.7.9.1
   ATP + hydrogenphosphate + Pyruvate -> AMP + proton + Phosphoenolpyruvate + Diphosphate  (cytoplasm)
   Genes: BN2373_RS00520
   MetaNetX MNXR4389

6. GTP:Pyruvate O2-Phosphotransferase, EC 2.7.1.40
   GDP + proton + Phosphoenolpyruvate -> GTP + Pyruvate  (cytoplasm)
   Genes: BN2373_RS00855 or BN2373_RS02725
   MetaNetX MNXR73657

7. CTP:Pyruvate O2-Phosphotransferase, EC 2.7.1.40
   CDP + proton + Phosphoenolpyruvate -> CTP + Pyruvate  (cytoplasm)
   Genes: BN2373_RS00855 or BN2373_RS02725
   MetaNetX MNXR73676

8. UTP:Pyruvate O2-Phosphotransferase, EC 2.7.1.40
   proton + Phosphoenolpyruvate + UDP -> Pyruvate + UTP  (cytoplasm)
   Genes: BN2373_RS00855 or BN2373_RS02725
   MetaNetX MNXR73681

9. DATP:Pyruvate O2-Phosphotransferase, EC 2.7.1.40
   dADP + proton + Phosphoenolpyruvate -> dATP + Pyruvate  (cytoplasm)
   Genes: BN2373_RS02725 or BN2373_RS00855
   KEGG R01138; MetaNetX MNXR97145

10. DATP:Pyruvate O2-Phosphotransferase, EC 2.7.1.40
   dGDP + proton + Phosphoenolpyruvate -> dGTP + Pyruvate  (cytoplasm)
   Genes: BN2373_RS00855 or BN2373_RS02725
   MetaNetX MNXR59293

11. beta-D-Glucose 6-phosphate ketol-isomerase, EC 5.3.1.9
   beta-D-glucose 6-phosphate <-> D-Fructose 6-phosphate  (cytoplasm)
   Genes: BN2373_RS00885
   MetaNetX MNXR82946

12. Phosphofructokinase, EC 2.7.1.11
   ATP + D-Fructose 6-phosphate -> ADP + D-Fructose 1,6-bisphosphate + proton  (cytoplasm)
   Genes: BN2373_RS00860
   MetaNetX MNXR102507

13. Fructose-Bisphosphate Aldolase, EC 4.1.2.13
   D-Fructose 1,6-bisphosphate <-> Dihydroxyacetone phosphate + Glyceraldehyde 3-phosphate  (cytoplasm)
   Genes: BN2373_RS00150
   Rhea 14732; KEGG R01068; MetaNetX MNXR99459

14. Triose-Phosphate Isomerase, EC 5.3.1.1
   Dihydroxyacetone phosphate <-> Glyceraldehyde 3-phosphate  (cytoplasm)
   Genes: BN2373_RS07265
   KEGG R01015; MetaNetX MNXR104918

15. Glyceraldehyde-3-Phosphate Dehydrogenase, EC 1.2.1.12, 1.2.1.59
   Glyceraldehyde 3-phosphate + Nicotinamide adenine dinucleotide + hydrogenphosphate <-> 3-Phospho-D-glyceroyl phosphate + proton + Nicotinamide adenine dinucleotide - reduced  (cytoplasm)
   Genes: BN2373_RS07275
   Rhea 10303; KEGG R01061; MetaNetX MNXR100040

16. Phosphoglycerate Kinase, EC 2.7.2.3
   3-Phospho-D-glycerate + ATP <-> 3-Phospho-D-glyceroyl phosphate + ADP  (cytoplasm)
   Genes: BN2373_RS07270
   Rhea 14804; KEGG R01512; MetaNetX MNXR102538

17. Fructose-Bisphosphatase, EC 3.1.3.11
   D-Fructose 1,6-bisphosphate + Water -> D-Fructose 6-phosphate + hydrogenphosphate  (cytoplasm)
   Genes: BN2373_RS00740
   MetaNetX MNXR99465

18. Glucose-6-Phosphate Isomerase, EC 5.3.1.9
   D-Glucose 6-phosphate <-> D-Fructose 6-phosphate  (cytoplasm)
   Genes: BN2373_RS00885
   MetaNetX MNXR102535

19. glucose-1-phosphate adenylyltransferase, EC 2.7.7.27
   ATP + D-Glucose 1-phosphate + proton -> ADP alpha-D-glucoside(2-) + Diphosphate  (cytoplasm)
   Genes: BN2373_RS07250 and BN2373_RS07255
   MetaNetX MNXR33815

20. Hexokinase (D-Glucose:ATP), EC 2.7.1.1, 2.7.1.2
   ATP + D-glucose -> ADP + D-Glucose 6-phosphate + proton  (cytoplasm)
   Genes: BN2373_RS00055
   Rhea 17828; KEGG R00299; MetaNetX MNXR100612

21. Phosphoglucomutase, EC 5.4.2.2, 5.4.2.5, 5.4.2.8
   D-Glucose 1-phosphate <-> D-Glucose 6-phosphate  (cytoplasm)
   KEGG R08639; MetaNetX MNXR102548

22. Phosphofructokinase, EC 2.7.1.11
   ATP + D-Tagatose 6-phosphate -> ADP + proton + D-Tagatose 1,6-biphosphate  (cytoplasm)
   Genes: BN2373_RS00860
   MetaNetX MNXR4173

23. Phosphoglycerate Mutase, EC 5.4.2.1, 5.4.2.11, 5.4.2.12
   D-Glycerate 2-phosphate <-> 3-Phospho-D-glycerate  (cytoplasm)
   Genes: BN2373_RS04455
   Rhea 15904; KEGG R01518; MetaNetX MNXR102547

Genes: BN2373_RS00840, BN2373_RS01605, BN2373_RS07260, BN2373_RS00150, BN2373_RS00740, BN2373_RS00885, BN2373_RS07275, BN2373_RS07250, BN2373_RS07255, BN2373_RS00055, BN2373_RS05950, BN2373_RS00860, BN2373_RS07270, BN2373_RS04455, BN2373_RS00520, BN2373_RS02725, BN2373_RS00855, BN2373_RS07265